GMP biosynthesis via salvage pathway in Kluyvera cryocrescens

Class: Purine metabolism. Proteins placed by automatic annotation (unreviewed entries).

Sub-pathway: GMP from guanine
Step 1 of 1: hypoxanthine phosphoribosyltransferase (EC 2.4.2.8); xanthine phosphoribosyltransferase (EC 2.4.2.22). Genes: gpt (NCTC12993_00828, A0A2X3E4T6)
  GMP + diphosphate = guanine + 5-phospho-alpha-D-ribose 1-diphosphate [RHEA:25424]
  IMP + diphosphate = hypoxanthine + 5-phospho-alpha-D-ribose 1-diphosphate [RHEA:17973]
  XMP + diphosphate = xanthine + 5-phospho-alpha-D-ribose 1-diphosphate [RHEA:10800]

Not placed at a step:
Member: inosine kinase (EC 2.7.1.73). Genes: gsk (NCTC12993_07446, A0A485CZS8)
  inosine + ATP = IMP + ADP + H(+) [RHEA:21140]
  guanosine + ATP = GMP + ADP + H(+) [RHEA:27710]
